# E-cadherin signaling pathway

Organism: Chinchilla lanigera
Source: Rat Genome Database Pathway Ontology annotations
Evidence codes: ISO sequence orthology

E-cadherin or the epithelial cadherin encoded by the Cdh1 gene, is a member of the classical cadherin family and among the best studied cadherin pathway. Deregulation of the pathway has been associated with several forms of cancer.

Genes annotated directly: ISO from PID (74):
Abi1, Actn1, Ajuba, Akt1, Akt2, Ap1m1, Aqp3, Aqp5, Arf6, Camsap3, Casr, Ccnd1, Cdc42, Cdh1, Crk, Csnk2a1, Csnk2a2, Csnk2b, Ctnna1, Ctnnb1, Ctnnd1, Cttn, Cyfip2, Diaph1, Dlg1,
Efna1, Egf, Egfr, Enah, Epha2, Exoc3, Exoc4, Fmn1, Fyn, Git1, Hgf, Igf1, Igf1r, Iqgap1, Itgae, Itgb7, Jup, Kifc3, Klhl20, Lima1, LOC102025966, Lpp, Met, Mgat3, Myl2,
Myo6, Nck1, Nckap1, Nectin2, Pik3ca, Pik3r1, Pip5k1a, Pip5k1c, Plcg1, Plekha7, Rac1, Rap1a, Rap1b, Rapgef1, Rhoa, Rock1, Src, Tiam1, Tjp1, Vasp, Vav2, Vcl, Wasf2, Zyx

Identifier: PW:0000992
Parent terms: is a classical cadherin signaling pathway
